Organism: Azorhizobium caulinodans ORS 571. Proteins placed by automatic annotation (unreviewed entries).

Sub-pathway: L-glutamate 5-semialdehyde from L-glutamate
Step 1 of 2: glutamate 5-kinase (EC 2.7.2.11). Genes: proB (AZC_4139, A8HS47)
  L-glutamate + ATP = L-glutamyl 5-phosphate + ADP [RHEA:14877]
Step 2 of 2: glutamate-5-semialdehyde dehydrogenase (EC 1.2.1.41). Genes: proA (AZC_4138, A8HS45)
  L-glutamate 5-semialdehyde + phosphate + NADP(+) = L-glutamyl 5-phosphate + NADPH + H(+) [RHEA:19541]

Sub-pathway: L-proline from L-glutamate 5-semialdehyde
Step 1 of 1: pyrroline-5-carboxylate reductase (EC 1.5.1.2). Genes: proC (AZC_3979, A8IL23)
  L-proline + NADP(+) = (S)-1-pyrroline-5-carboxylate + NADPH + 2 H(+) [RHEA:14109]
  L-proline + NAD(+) = (S)-1-pyrroline-5-carboxylate + NADH + 2 H(+) [RHEA:14105]

Pathway: L-proline biosynthesis (amino-acid biosynthesis) in Azorhizobium caulinodans ORS 571.
